# Cell cycle organisation > mitosis and meiosis > meiotic recombination > meiotic crossover > FIGL1-FLIP meiotic crossover regulator complex > component FLIP

Organism: Gossypium hirsutum
Source: MapMan bin assignment (PLAZA 5.0)

Genes assigned to this bin (1):
- Gohir.D09G053008

Identifier: 13.3.5.5.5.2
Parent bin: Cell cycle organisation > mitosis and meiosis > meiotic recombination > meiotic crossover > FIGL1-FLIP meiotic crossover regulator complex
